L-threonine biosynthesis in Falsochrobactrum shanghaiense

Class: Amino-acid biosynthesis. Proteins placed by automatic annotation (unreviewed entries).

Sub-pathway: L-threonine from L-aspartate
Step 1 of 5: aspartate kinase (EC 2.7.2.4). Genes: DKP76_03955 (A0A316JEI0)
  L-aspartate + ATP = 4-phospho-L-aspartate + ADP [RHEA:23776]
Step 2 of 5: aspartate-semialdehyde dehydrogenase (EC 1.2.1.11). Genes: asd (DKP76_12250, A0A316J8A3)
  L-aspartate 4-semialdehyde + phosphate + NADP(+) = 4-phospho-L-aspartate + NADPH + H(+) [RHEA:24284]
Step 4 of 5: homoserine kinase (EC 2.7.1.39). Genes: thrB (DKP76_00505, A0A316JCV3)
  L-homoserine + ATP = O-phospho-L-homoserine + ADP + H(+) [RHEA:13985]
Step 5 of 5: threonine synthase (EC 4.2.3.1). Genes: DKP76_00465 (A0A316JC99)
  O-phospho-L-homoserine + H2O = L-threonine + phosphate [RHEA:10840]

Not placed at a step:
Other members. Genes: DKP76_08070 (A0A316JR74)
